Propionyl-CoA catabolism

Organism: Caenorhabditis elegans
Source: Reactome R-CEL-71032; GO: short-chain fatty acid catabolic process (GO:0019626)

Inferred computationally, by protein orthology, from the curated human pathway; names of forms and residue numbers follow that pathway's proteins.

Part of: Mitochondrial Fatty Acid Beta-Oxidation

Steps in order:

(1) propionyl-CoA + CO2 + ATP <=> D-methylmalonyl-CoA + ADP + orthophosphate
Inputs: HCO3- + PROP-CoA + ATP
Outputs: Pi + MEMA-CoA + ADP + H+
Takes place in: mitochondrial matrix
Catalyst: 6x(Btn-PCCA:PCCB), propionyl-CoA carboxylase activity (EC 6.4.1.3)
Where:
  HCO3- = hydrogencarbonate
  PROP-CoA = propionyl-CoA(4-)
  MEMA-CoA = (S)-methylmalonyl-CoA(5-)
  6x(Btn-PCCA:PCCB) = complex of 6 Btn-PCCA:PCCB
  Btn-PCCA:PCCB = complex of Btn-PCCA (pcca-1), pccb-1
  Btn-PCCA (pcca-1): with N6-biotinyl-L-lysine at 694
References, PMID: 16023992, 6765947, 13752080
Follows, from another pathway: 2-methyl-3-oxobutanoyl-CoA + CoA => acetyl-CoA + propanoyl-CoA (in Branched-chain amino acid catabolism); methylmalonate semialdehyde + NAD+ + CoA + H2O => propionyl-CoA + HCO3- + NADH + H+ (in Branched-chain amino acid catabolism)
Leads to: step 2

(2) D-methylmalonyl-CoA <=> L-methylmalonyl-CoA
Inputs: MEMA-CoA
Outputs: L-MM-CoA
Takes place in: mitochondrial matrix
Catalyst: mce-1, methylmalonyl-CoA epimerase activity (EC 5.1.99.1)
Where:
  L-MM-CoA = (R)-methylmalonyl-CoA(5-)
References, PMID: 11481338, 13934211
Leads to: step 3

(3) MUT isomerises L-MM-CoA to SUCC-CoA
Inputs: L-MM-CoA
Outputs: SUCC-CoA
Takes place in: mitochondrial matrix
Catalyst: 2xMMAA:2xMUT:AdoCbl, methylmalonyl-CoA mutase activity (active unit: 2xMUT:AdoCbl) (EC 5.4.99.2)
Where:
  SUCC-CoA = succinyl-CoA(5-)
  2xMMAA:2xMUT:AdoCbl = complex of 2xMMAA:2xMUT, AdoCbl
  2xMMAA:2xMUT = complex of 2xMUT, 2xMMAA
  2xMUT = complex of 2 MUT (mmcm-1)
  2xMMAA = complex of 2 MMAA (mmaa-1)
  AdoCbl = cobamamide
References, PMID: 16281286, 21138732, 2567699, 20876572, 16866376, 12438653, 15523652
Follows, from another pathway: MMAA:MUT binds AdoCbl (in Cobalamin (Cbl) metabolism)
Leads on, in another pathway, to: SUCLG1/G2 cleaves succinyl-CoA (in Citric acid cycle (TCA cycle)); SUCLG1/A2 cleaves succinyl-CoA (in Citric acid cycle (TCA cycle))

Members (5): mce-1, mmaa-1, mmcm-1, pcca-1, pccb-1